Guanine degradation in Pseudomonas azotoformans

Class: Purine metabolism. Proteins placed by automatic annotation (unreviewed entries).

Sub-pathway: xanthine from guanine
Step 1 of 1: guanine deaminase (EC 3.5.4.3). Genes: BLL37_03135 (A0A1V2JSA6)
  guanine + H2O + H(+) = xanthine + NH4(+) [RHEA:14665]
